Organism: Magnolia biondii
Source: MapMan bin assignment (PLAZA 5.0)

Genes assigned to this bin (2):
- MBI01_g30746_MAGBIO
- MBI19_g34787_MAGBIO

MapMan bin: Lipid metabolism > lipid degradation > fatty acid degradation > core beta-oxidation > multifunctional enzyme (MFP)
Identifier: 5.7.3.2.2
Parent bin: Lipid metabolism > lipid degradation > fatty acid degradation > core beta-oxidation
